(R,R)-butane-2,3-diol biosynthesis in Dothidotthia symphoricarpi CBS 119687

Class: Polyol metabolism. Proteins placed by automatic annotation (unreviewed entries).

Sub-pathway: (R,R)-butane-2,3-diol from pyruvate
Step 2 of 3: acetolactate decarboxylase (EC 4.1.1.5). Genes: P153DRAFT_324846 (A0A6A6A0W4)
  (2S)-2-acetolactate + H(+) = (R)-acetoin + CO2 [RHEA:21580]
